Steroid biosynthesis - Moniliophthora roreri
KEGG pathway mrr00100
Organism: Moniliophthora roreri (Eukaryotes > Fungi > Basidiomycetes > Agaricomycetes)
The steps and any description are KEGG's general ones. This genome's genes are matched to them by orthology.
Class: Metabolism > Lipid metabolism

[Ergocalciferol biosynthesis, FPP => ergosterol/ergocalciferol (module M00102, partly present)]
1. trans,trans-Farnesyl diphosphate => Presqualene diphosphate. 2 trans,trans-Farnesyl diphosphate <=> Diphosphate + Presqualene diphosphate (R00702, EC 2.5.1.21). Catalysed by farnesyl-diphosphate farnesyltransferase: Moror_16613, Moror_1285.
2. Presqualene diphosphate => Squalene. Presqualene diphosphate + NADPH + H+ <=> Diphosphate + Squalene + NADP+ (R02872, EC 2.5.1.21). Catalysed by farnesyl-diphosphate farnesyltransferase: Moror_16613, Moror_1285.
3. Squalene => (S)-2,3-Epoxysqualene. Squalene + Oxygen + [Reduced NADPH---hemoprotein reductase] <=> (S)-2,3-Epoxysqualene + [Oxidized NADPH---hemoprotein reductase] + H2O (R02874, EC 1.14.14.17). Catalysed by squalene monooxygenase: Moror_7244.
4. (S)-2,3-Epoxysqualene => Lanosterol. Reaction R03199. No gene is listed for this step.
5. Lanosterol => 4,4-Dimethyl-5alpha-cholesta-8,14,24-trien-3beta-ol. Lanosterol + 3 [Reduced NADPH---hemoprotein reductase] + 3 Oxygen <=> 4,4-Dimethyl-5alpha-cholesta-8,14,24-trien-3beta-ol + Formate + 3 [Oxidized NADPH---hemoprotein reductase] + 4 H2O (R05640, EC 1.14.14.154). Catalysed by sterol 14alpha-demethylase: Moror_12879.
6. 4,4-Dimethyl-5alpha-cholesta-8,14,24-trien-3beta-ol => 14-Demethyllanosterol. 14-Demethyllanosterol + NADP+ <=> 4,4-Dimethyl-5alpha-cholesta-8,14,24-trien-3beta-ol + NADPH + H+ (R05639, EC 1.3.1.70). Catalysed by Delta14-sterol reductase: Moror_3831, Moror_14303, Moror_10029.
7. 14-Demethyllanosterol => 4alpha-Methylzymosterol-4-carboxylate. 14-Demethyllanosterol + 6 Ferrocytochrome b5 + 3 Oxygen + 6 H+ <=> 4alpha-Methylzymosterol-4-carboxylate + 6 Ferricytochrome b5 + 4 H2O (R07509, EC 1.14.18.9). Catalysed by methylsterol monooxygenase: Moror_3838.
8. 4alpha-Methylzymosterol-4-carboxylate => 3-Keto-4-methylzymosterol. 4alpha-Methylzymosterol-4-carboxylate + NADP+ <=> 3-Keto-4-methylzymosterol + NADPH + H+ + CO2 (R07494, EC 1.1.1.170). Catalysed by sterol-4alpha-carboxylate 3-dehydrogenase (decarboxylating): Moror_13970.
9. 3-Keto-4-methylzymosterol => 4alpha-Methylzymosterol. 3-Keto-4-methylzymosterol + NADPH + H+ <=> 4alpha-Methylzymosterol + NADP+ (R07495, EC 1.1.1.270). Catalysed by 3-keto steroid reductase: Moror_13823.
10. 4alpha-Methylzymosterol => 4alpha-Carboxy-5alpha-cholesta-8,24-dien-3beta-ol. 4alpha-Methylzymosterol + 6 Ferrocytochrome b5 + 3 Oxygen + 6 H+ <=> 4alpha-Carboxy-5alpha-cholesta-8,24-dien-3beta-ol + 6 Ferricytochrome b5 + 4 H2O (R12403, EC 1.14.18.9). Catalysed by methylsterol monooxygenase: Moror_3838.
11. 4alpha-Carboxy-5alpha-cholesta-8,24-dien-3beta-ol => Zymosterone. 4alpha-Carboxy-5alpha-cholesta-8,24-dien-3beta-ol + NADP+ <=> Zymosterone + NADPH + H+ + CO2 (R12404, EC 1.1.1.170). Catalysed by sterol-4alpha-carboxylate 3-dehydrogenase (decarboxylating): Moror_13970.
12. Zymosterone => Zymosterol. Zymosterone + NADPH + H+ <=> Zymosterol + NADP+ (R12405, EC 1.1.1.270). Catalysed by 3-keto steroid reductase: Moror_13823.
13. Zymosterol => Fecosterol. S-Adenosyl-L-methionine + Zymosterol <=> S-Adenosyl-L-homocysteine + Fecosterol (R04427, EC 2.1.1.41). Catalysed by sterol 24-C-methyltransferase: Moror_12565.
14. Fecosterol <=> Episterol (R07497). Catalysed by C-8 sterol isomerase: Moror_7253, Moror_15650, Moror_11436, Moror_13530, Moror_4155.
15. Episterol => 5-Dehydroepisterol. Episterol + 2 Ferrocytochrome b5 + Oxygen + 2 H+ <=> 5-Dehydroepisterol + 2 Ferricytochrome b5 + 2 H2O (R07491, EC 1.14.19.20). Catalysed by Delta7-sterol 5-desaturase: Moror_3018, Moror_3020.
16. 5-Dehydroepisterol => Ergosta-5,7,22,24(28)-tetraen-3beta-ol. 5-Dehydroepisterol + NADPH + H+ + Oxygen <=> Ergosta-5,7,22,24(28)-tetraen-3beta-ol + NADP+ + 2 H2O (R07506, EC 1.14.19.41). Catalysed by sterol 22-desaturase: Moror_12729.
17. Ergosta-5,7,22,24(28)-tetraen-3beta-ol => Ergosterol. Ergosterol + NADP+ <=> Ergosta-5,7,22,24(28)-tetraen-3beta-ol + NADPH + H+ (R05641, EC 1.3.1.71). Catalysed by Delta24(24(1))-sterol reductase: Moror_7029.
18. Ergosterol => Vitamin D2. Ergosterol + hn <=> Vitamin D2 (R03677). Non-enzymatic.

[Further reactions]
* Cycloartenol => 24-Methylidenecycloartanol. Cycloartenol + S-Adenosyl-L-methionine <=> 24-Methylidenecycloartanol + S-Adenosyl-L-homocysteine (R07481, EC 2.1.1.41). Catalysed by sterol 24-C-methyltransferase: Moror_12565.
* Obtusifoliol => 4alpha-Methyl-5alpha-ergosta-8,14,24(28)-trien-3beta-ol. Obtusifoliol + 3 [Reduced NADPH---hemoprotein reductase] + 3 Oxygen <=> 4alpha-Methyl-5alpha-ergosta-8,14,24(28)-trien-3beta-ol + Formate + 3 [Oxidized NADPH---hemoprotein reductase] + 4 H2O (R05731, EC 1.14.14.154). Catalysed by sterol 14alpha-demethylase: Moror_12879.
* 4alpha-Methyl-5alpha-ergosta-8,14,24(28)-trien-3beta-ol => 4alpha-Methylfecosterol. 4alpha-Methyl-5alpha-ergosta-8,14,24(28)-trien-3beta-ol + NADPH + H+ <=> 4alpha-Methylfecosterol + NADP+ (R07483, EC 1.3.1.70). Catalysed by Delta14-sterol reductase: Moror_3831, Moror_14303, Moror_10029.
* Delta7-Avenasterol => 5-Dehydroavenasterol. Delta7-Avenasterol + 2 Ferrocytochrome b5 + Oxygen + 2 H+ <=> 5-Dehydroavenasterol + 2 Ferricytochrome b5 + 2 H2O (R07486, EC 1.14.19.20). Catalysed by Delta7-sterol 5-desaturase: Moror_3018, Moror_3020.
* Lathosterol => 7-Dehydrocholesterol. Lathosterol + 2 Ferrocytochrome b5 + Oxygen + 2 H+ <=> 7-Dehydrocholesterol + 2 Ferricytochrome b5 + 2 H2O (R07215, EC 1.14.19.20). Catalysed by Delta7-sterol 5-desaturase: Moror_3018, Moror_3020.
* Episterol => 5,7,24(28)-Ergostatrienol. Episterol + 2 Ferrocytochrome b5 + Oxygen + 2 H+ <=> 5,7,24(28)-Ergostatrienol + 2 Ferricytochrome b5 + 2 H2O (R07505). Catalysed by Delta7-sterol 5-desaturase: Moror_3018, Moror_3020.
* Lanosterol => 4,4-Dimethyl-5alpha-cholesta-8,14,24-trien-3beta-ol. Lanosterol + 6 Reduced ferredoxin + 6 H+ + 3 Oxygen <=> 4,4-Dimethyl-5alpha-cholesta-8,14,24-trien-3beta-ol + Formate + 6 Oxidized ferredoxin + 4 H2O (R12323, EC 1.14.15.36). Catalysed by sterol 14alpha-demethylase: Moror_12879.
* Cholesterol <=> Cholesterol ester. Acyl-CoA + Cholesterol <=> CoA + Cholesterol ester (R01461, EC 2.3.1.26). Catalysed by sterol O-acyltransferase: Moror_7033.
* Cholesterol ester => Cholesterol. Cholesterol ester + H2O <=> Cholesterol + Fatty acid (R01462, EC 3.1.1.13). Catalysed by lysosomal acid lipase/cholesteryl ester hydrolase: Moror_1501.
